Organism: Nannochloropsis salina CCMP1776. Proteins placed by automatic annotation (unreviewed entries).

Other members. Genes: NSK_007577 (A0A4D9CQY8), NSK_004899 (A0A4D9D053)

Pathway: guanine degradation (purine metabolism) in Nannochloropsis salina CCMP1776.
